# Purine metabolism - Phreatobacter aquaticus
KEGG pathway paqt00230
Organism: Phreatobacter aquaticus (Prokaryotes > Bacteria > Alphaproteobacteria > Phreatobacter)
The steps and any description are KEGG's general ones. This genome's genes are matched to them by orthology.
Only part of this genome's gene assignments is listed here.
Class: Metabolism > Nucleotide metabolism

De novo purine biosynthesis, PRPP + glutamine => IMP (module M00048, complete in this genome)
1) 5-Phospho-alpha-D-ribose 1-diphosphate + L-Glutamine => 5-Phosphoribosylamine. 5-Phosphoribosylamine + Diphosphate + L-Glutamate <=> L-Glutamine + 5-Phospho-alpha-D-ribose 1-diphosphate + H2O (R01072, EC 2.4.2.14). Catalysed by amidophosphoribosyltransferase: E8L99_15105.
2) 5-Phosphoribosylamine => 5'-Phosphoribosylglycinamide. ATP + 5-Phosphoribosylamine + Glycine <=> ADP + Orthophosphate + 5'-Phosphoribosylglycinamide (R04144, EC 6.3.4.13). Catalysed by phosphoribosylamine---glycine ligase: purD (E8L99_09750).
3) 5'-Phosphoribosylglycinamide => 5'-Phosphoribosyl-N-formylglycinamide. 10-Formyltetrahydrofolate + 5'-Phosphoribosylglycinamide <=> Tetrahydrofolate + 5'-Phosphoribosyl-N-formylglycinamide (R04325, EC 2.1.2.2). Catalysed by phosphoribosylglycinamide formyltransferase 1: E8L99_15310.
4) 5'-Phosphoribosyl-N-formylglycinamide => 2-(Formamido)-N1-(5'-phosphoribosyl)acetamidine. ATP + 5'-Phosphoribosyl-N-formylglycinamide + L-Glutamine + H2O <=> ADP + Orthophosphate + 2-(Formamido)-N1-(5'-phosphoribosyl)acetamidine + L-Glutamate (R04463, EC 6.3.5.3). Catalysed by phosphoribosylformylglycinamidine synthase subunit PurS: purS (E8L99_20755); phosphoribosylformylglycinamidine synthase subunit PurQ / glutaminase: purQ (E8L99_20750); phosphoribosylformylglycinamidine synthase subunit PurL: purL (E8L99_20740).
5) 2-(Formamido)-N1-(5'-phosphoribosyl)acetamidine => Aminoimidazole ribotide. ATP + 2-(Formamido)-N1-(5'-phosphoribosyl)acetamidine <=> ADP + Orthophosphate + Aminoimidazole ribotide (R04208, EC 6.3.3.1). Catalysed by phosphoribosylformylglycinamidine cyclo-ligase: E8L99_15315.
6) Aminoimidazole ribotide => 5-Carboxyamino-1-(5-phospho-D-ribosyl)imidazole. ATP + Aminoimidazole ribotide + HCO3- <=> ADP + Orthophosphate + 5-Carboxyamino-1-(5-phospho-D-ribosyl)imidazole (R07404, EC 6.3.4.18). Catalysed by 5-(carboxyamino)imidazole ribonucleotide synthase: E8L99_23275.
7) 5-Carboxyamino-1-(5-phospho-D-ribosyl)imidazole <=> 1-(5-Phospho-D-ribosyl)-5-amino-4-imidazolecarboxylate (R07405, EC 5.4.99.18). Catalysed by 5-(carboxyamino)imidazole ribonucleotide mutase: purE (E8L99_23280).
8) 1-(5-Phospho-D-ribosyl)-5-amino-4-imidazolecarboxylate <=> 1-(5'-Phosphoribosyl)-5-amino-4-(N-succinocarboxamide)-imidazole. ATP + 1-(5-Phospho-D-ribosyl)-5-amino-4-imidazolecarboxylate + L-Aspartate <=> ADP + Orthophosphate + 1-(5'-Phosphoribosyl)-5-amino-4-(N-succinocarboxamide)-imidazole (R04591, EC 6.3.2.6). Catalysed by phosphoribosylaminoimidazole-succinocarboxamide synthase: E8L99_02465, E8L99_20780.
9) 1-(5'-Phosphoribosyl)-5-amino-4-(N-succinocarboxamide)-imidazole <=> 1-(5'-Phosphoribosyl)-5-amino-4-imidazolecarboxamide. 1-(5'-Phosphoribosyl)-5-amino-4-(N-succinocarboxamide)-imidazole <=> Fumarate + 1-(5'-Phosphoribosyl)-5-amino-4-imidazolecarboxamide (R04559, EC 4.3.2.2). Catalysed by adenylosuccinate lyase: E8L99_20690.
10) 1-(5'-Phosphoribosyl)-5-amino-4-imidazolecarboxamide => 1-(5'-Phosphoribosyl)-5-formamido-4-imidazolecarboxamide. 10-Formyltetrahydrofolate + 1-(5'-Phosphoribosyl)-5-amino-4-imidazolecarboxamide <=> Tetrahydrofolate + 1-(5'-Phosphoribosyl)-5-formamido-4-imidazolecarboxamide (R04560, EC 2.1.2.3). Catalysed by phosphoribosylaminoimidazolecarboxamide formyltransferase / IMP cyclohydrolase: purH (E8L99_04715).
11) 1-(5'-Phosphoribosyl)-5-formamido-4-imidazolecarboxamide <=> IMP. IMP + H2O <=> 1-(5'-Phosphoribosyl)-5-formamido-4-imidazolecarboxamide (R01127, EC 3.5.4.10). Catalysed by phosphoribosylaminoimidazolecarboxamide formyltransferase / IMP cyclohydrolase: purH.

Guanine ribonucleotide biosynthesis, IMP => GDP,GTP (module M00050, complete in this genome)
1) IMP => Xanthosine 5'-phosphate. IMP + NAD+ + H2O <=> Xanthosine 5'-phosphate + NADH + H+ (R01130, EC 1.1.1.205). Catalysed by IMP dehydrogenase: guaB (E8L99_14965).
2) Xanthosine 5'-phosphate => GMP. ATP + Xanthosine 5'-phosphate + Ammonia <=> AMP + Diphosphate + GMP (R01230, EC 6.3.5.2). Catalysed by GMP synthase (glutamine-hydrolysing): E8L99_04095, guaA (E8L99_15010). Alternatively: ATP + Xanthosine 5'-phosphate + L-Glutamine + H2O <=> AMP + Diphosphate + GMP + L-Glutamate (R01231, EC 6.3.5.2). Catalysed by GMP synthase (glutamine-hydrolysing): E8L99_04095, guaA.
3) GMP <=> GDP. ATP + GMP <=> ADP + GDP (R00332, EC 2.7.4.8). Catalysed by guanylate kinase: E8L99_15220.
4) GDP <=> GTP. ATP + GDP <=> ADP + GTP (R00330, EC 2.7.4.6). Catalysed by nucleoside-diphosphate kinase: E8L99_15295.

Adenine ribonucleotide biosynthesis, IMP => ADP,ATP (module M00049, complete in this genome)
1) IMP => N6-(1,2-Dicarboxyethyl)-AMP. GTP + IMP + L-Aspartate <=> GDP + Orthophosphate + N6-(1,2-Dicarboxyethyl)-AMP (R01135, EC 6.3.4.4). Catalysed by adenylosuccinate synthase: E8L99_23040.
2) N6-(1,2-Dicarboxyethyl)-AMP => AMP. N6-(1,2-Dicarboxyethyl)-AMP <=> Fumarate + AMP (R01083, EC 4.3.2.2). Catalysed by adenylosuccinate lyase: E8L99_20690.
3) AMP <=> ADP. ATP + AMP <=> 2 ADP (R00127, EC 2.7.4.3). Catalysed by adenylate kinase: E8L99_15935.
4) ADP <=> ATP. ATP + NDP <=> ADP + Nucleoside triphosphate (R00331, EC 2.7.4.6). Catalysed by nucleoside-diphosphate kinase: E8L99_15295.

Deoxyribonucleotide biosynthesis, ADP/GDP/CDP/UDP => dATP/dGTP/dCTP/dUTP (module M00053, complete in this genome)
1) ADP => dADP. dADP + Thioredoxin disulfide + H2O <=> Thioredoxin + ADP (R02017, EC 1.17.4.1). Catalysed by ribonucleoside-diphosphate reductase alpha chain: E8L99_14315, E8L99_15040; ribonucleoside-diphosphate reductase beta chain: E8L99_15035.
2) dADP <=> dATP. ATP + dADP <=> ADP + dATP (R01137, EC 2.7.4.6). Catalysed by nucleoside-diphosphate kinase: E8L99_15295.
3) New starting compound: GDP => dGDP. dGDP + Thioredoxin disulfide + H2O <=> GDP + Thioredoxin (R02019, EC 1.17.4.1). Catalysed by ribonucleoside-diphosphate reductase alpha chain: E8L99_14315, E8L99_15040; ribonucleoside-diphosphate reductase beta chain: E8L99_15035.
4) dGDP <=> dGTP. ATP + dGDP <=> ADP + dGTP (R01857, EC 2.7.4.6). Catalysed by nucleoside-diphosphate kinase: E8L99_15295.
5) New starting compound: CDP => dCDP. dCDP + Thioredoxin disulfide + H2O <=> Thioredoxin + CDP (R02024, EC 1.17.4.1). Catalysed by ribonucleoside-diphosphate reductase alpha chain: E8L99_14315, E8L99_15040; ribonucleoside-diphosphate reductase beta chain: E8L99_15035.
6) dCDP => dCTP. ATP + dCDP <=> ADP + dCTP (R02326, EC 2.7.4.6). Catalysed by nucleoside-diphosphate kinase: E8L99_15295.
7) New starting compound: UDP => dUDP. dUDP + Thioredoxin disulfide + H2O <=> Thioredoxin + UDP (R02018, EC 1.17.4.1). Catalysed by ribonucleoside-diphosphate reductase alpha chain: E8L99_14315, E8L99_15040; ribonucleoside-diphosphate reductase beta chain: E8L99_15035.
8) dUDP => dUTP. ATP + dUDP <=> ADP + dUTP (R02331, EC 2.7.4.6). Catalysed by nucleoside-diphosphate kinase: E8L99_15295.

Purine degradation, xanthine => urea (module M00546, partly present)
1) Xanthine => Urate. Reaction R02103 or R02107.
2) Urate => 5-Hydroxyisourate. Urate + NADH + H+ + Oxygen <=> 5-Hydroxyisourate + NAD+ + H2O (R09514, EC 1.14.13.113). Catalysed by FAD-dependent urate hydroxylase: E8L99_10475, E8L99_21530.
3) 5-Hydroxyisourate => 5-Hydroxy-2-oxo-4-ureido-2,5-dihydro-1H-imidazole-5-carboxylate. 5-Hydroxyisourate + H2O <=> 5-Hydroxy-2-oxo-4-ureido-2,5-dihydro-1H-imidazole-5-carboxylate (R06601, EC 3.5.2.17). Catalysed by 5-hydroxyisourate hydrolase: uraH (E8L99_17830).
4) 5-Hydroxy-2-oxo-4-ureido-2,5-dihydro-1H-imidazole-5-carboxylate => (S)-Allantoin. 5-Hydroxy-2-oxo-4-ureido-2,5-dihydro-1H-imidazole-5-carboxylate <=> (S)-Allantoin + CO2 (R06604, EC 4.1.1.97). Catalysed by 2-oxo-4-hydroxy-4-carboxy-5-ureidoimidazoline decarboxylase: uraD (E8L99_17160).
5) (S)-Allantoin <=> Allantoate. (S)-Allantoin + H2O <=> Allantoate (R02425, EC 3.5.2.5). Catalysed by allantoinase: E8L99_18000.
6) Allantoate <=> Urea. Reaction R02422.

Adenine ribonucleotide degradation, AMP => Urate (module M00958, partly present)
1) AMP => IMP. Reaction R00181.
2) IMP => Inosine. IMP + H2O <=> Inosine + Orthophosphate (R01126, EC 3.1.3.5). Catalysed by 5'-nucleotidase: E8L99_13380; 5'/3'-nucleotidase: surE (E8L99_16890).
3) From the substrate of step 1: AMP => Adenosine. AMP + H2O <=> Adenosine + Orthophosphate (R00183, EC 3.1.3.5). Catalysed by 5'-nucleotidase: E8L99_13380; 5'/3'-nucleotidase: surE.
4) Adenosine => Inosine. Adenosine + H2O <=> Inosine + Ammonia (R01560, EC 3.5.4.4). Catalysed by purine-nucleoside/S-methyl-5'-thioadenosine phosphorylase / adenosine deaminase: pgeF (E8L99_00280).
5) Inosine <=> Hypoxanthine. Inosine + Orthophosphate <=> Hypoxanthine + alpha-D-Ribose 1-phosphate (R01863, EC 2.4.2.1). Catalysed by purine-nucleoside phosphorylase: E8L99_04820; purine-nucleoside/S-methyl-5'-thioadenosine phosphorylase / adenosine deaminase: pgeF.
6) Hypoxanthine => Xanthine. Reaction R01768 or R01769.
7) Xanthine => Urate. Reaction R02103 or R02107.

Guanine ribonucleotide degradation, GMP => Urate (module M00959, partly present)
1) GMP => Guanosine. GMP + H2O <=> Guanosine + Orthophosphate (R01227, EC 3.1.3.5). Catalysed by 5'-nucleotidase: E8L99_13380; 5'/3'-nucleotidase: surE.
2) Guanosine <=> Guanine. Guanosine + Orthophosphate <=> Guanine + alpha-D-Ribose 1-phosphate (R02147, EC 2.4.2.1). Catalysed by purine-nucleoside phosphorylase: E8L99_04820; purine-nucleoside/S-methyl-5'-thioadenosine phosphorylase / adenosine deaminase: pgeF.
3) Guanine => Xanthine. Guanine + H2O <=> Xanthine + Ammonia (R01676, EC 3.5.4.3). Catalysed by guanine deaminase: guaD (E8L99_10325).
4) Xanthine => Urate. Reaction R02103 or R02107.

Further reactions
- D-Ribose 5-phosphate => 5-Phospho-alpha-D-ribose 1-diphosphate. ATP + D-Ribose 5-phosphate <=> AMP + 5-Phospho-alpha-D-ribose 1-diphosphate (R01049, EC 2.7.6.1). Catalysed by ribose-phosphate pyrophosphokinase: E8L99_00270.
- 1-(5'-Phosphoribosyl)-5-amino-4-imidazolecarboxamide <=> 5-Amino-4-imidazolecarboxyamide. 1-(5'-Phosphoribosyl)-5-amino-4-imidazolecarboxamide + Diphosphate <=> 5-Amino-4-imidazolecarboxyamide + 5-Phospho-alpha-D-ribose 1-diphosphate (R04378, EC 2.4.2.7). Catalysed by adenine phosphoribosyltransferase: E8L99_22335.
- AMP => Adenine. AMP + H2O <=> Adenine + D-Ribose 5-phosphate (R00182, EC 3.2.2.4). Catalysed by AMP nucleosidase: E8L99_08050.
- Adenine => Hypoxanthine. Adenine + H2O <=> Hypoxanthine + Ammonia (R01244, EC 3.5.4.2). Catalysed by adenine deaminase: ade (E8L99_13285).
- Hypoxanthine => IMP. IMP + Diphosphate <=> Hypoxanthine + 5-Phospho-alpha-D-ribose 1-diphosphate (R01132, EC 2.4.2.8). Catalysed by hypoxanthine phosphoribosyltransferase: hpt (E8L99_04325).
- Adenine <=> Deoxyadenosine. Deoxyadenosine + Orthophosphate <=> Adenine + 2-Deoxy-D-ribose 1-phosphate (R02557, EC 2.4.2.1). Catalysed by purine-nucleoside phosphorylase: E8L99_04820.
- dAMP <=> dADP. ATP + dAMP <=> ADP + dADP (R01547, EC 2.7.4.3). Catalysed by adenylate kinase: E8L99_15935.
- dAMP <=> Deoxyadenosine. dAMP + H2O <=> Deoxyadenosine + Orthophosphate (R02088, EC 3.1.3.5, 3.1.3.89). Catalysed by 5'-nucleotidase: E8L99_13380; 5'/3'-nucleotidase: surE; 5'-nucleotidase: E8L99_12435.
- Deoxyinosine <=> Hypoxanthine. Deoxyinosine + Orthophosphate <=> Hypoxanthine + 2-Deoxy-D-ribose 1-phosphate (R02748, EC 2.4.2.1). Catalysed by purine-nucleoside phosphorylase: E8L99_04820.
- AMP <=> Adenine. AMP + Diphosphate <=> Adenine + 5-Phospho-alpha-D-ribose 1-diphosphate (R00190, EC 2.4.2.7). Catalysed by adenine phosphoribosyltransferase: E8L99_22335.
- Adenosine <=> Adenine. Adenosine + Orthophosphate <=> Adenine + alpha-D-Ribose 1-phosphate (R01561, EC 2.4.2.1). Catalysed by purine-nucleoside phosphorylase: E8L99_04820; purine-nucleoside/S-methyl-5'-thioadenosine phosphorylase / adenosine deaminase: pgeF.
- Xanthine => Xanthosine 5'-phosphate. Xanthosine 5'-phosphate + Diphosphate <=> Xanthine + 5-Phospho-alpha-D-ribose 1-diphosphate (R02142, EC 2.4.2.22, 2.4.2.8). Catalysed by hypoxanthine phosphoribosyltransferase: hpt; xanthine phosphoribosyltransferase: E8L99_20460.
- Xanthosine 5'-phosphate => Xanthosine. Xanthosine 5'-phosphate + H2O <=> Xanthosine + Orthophosphate (R02719, EC 3.1.3.5). Catalysed by 5'-nucleotidase: E8L99_13380; 5'/3'-nucleotidase: surE.
- Xanthosine <=> Xanthine. Xanthosine + Orthophosphate <=> Xanthine + alpha-D-Ribose 1-phosphate (R02297, EC 2.4.2.1). Catalysed by purine-nucleoside phosphorylase: E8L99_04820.
- (S)-Allantoin <=> (R)(-)-Allantoin (R03925, EC 5.1.99.3). Catalysed by allantoin racemase: E8L99_18055, E8L99_21910.
- Allantoate => (S)-Ureidoglycine. Allantoate + H2O <=> (S)-Ureidoglycine + Ammonia + CO2 (R02423, EC 3.5.3.9). Catalysed by allantoate deiminase: E8L99_09325, E8L99_17820.
- (S)-Ureidoglycine => (S)-Ureidoglycolate. (S)-Ureidoglycine + H2O <=> (S)-Ureidoglycolate + Ammonia (R05554, EC 3.5.3.26). Catalysed by (S)-ureidoglycine aminohydrolase: E8L99_06235.
- Urea => HCO3- + Ammonia. Urea + 2 H2O <=> HCO3- + 2 Ammonia (R13420, EC 3.5.1.5). Catalysed by urease subunit alpha: ureC (E8L99_16760); urease subunit beta: E8L99_16755; urease subunit gamma: E8L99_16745.
- Oxamate => Oxalate + Ammonia. Oxamate + H2O <=> Oxalate + Ammonia (R11617, EC 3.5.1.126). Catalysed by oxamate amidohydrolase: E8L99_08690.
- ATP => AMP. ATP + H2O <=> AMP + Diphosphate (R00087, EC 3.6.1.9). Catalysed by nucleoside triphosphate diphosphatase: mazG (E8L99_17745).
- ATP => 3',5'-Cyclic AMP. ATP <=> 3',5'-Cyclic AMP + Diphosphate (R00089, EC 4.6.1.1). Catalysed by adenylate cyclase: E8L99_02060, E8L99_06980, E8L99_09125.
- 3',5'-Cyclic AMP => AMP. 3',5'-Cyclic AMP + H2O <=> AMP (R00191, EC 3.1.4.53). Catalysed by 3',5'-cyclic-AMP phosphodiesterase: E8L99_09130, E8L99_19985.
- Guanine => GMP. GMP + Diphosphate <=> Guanine + 5-Phospho-alpha-D-ribose 1-diphosphate (R01229, EC 2.4.2.22, 2.4.2.8). Catalysed by hypoxanthine phosphoribosyltransferase: hpt; xanthine phosphoribosyltransferase: E8L99_20460.
- dGTP => dGMP. dGTP + H2O <=> dGMP + Diphosphate (R01855, EC 3.6.1.-). Catalysed by XTP/dITP diphosphohydrolase: E8L99_06255.
- dGMP <=> Deoxyguanosine. dGMP + H2O <=> Deoxyguanosine + Orthophosphate (R01968, EC 3.1.3.5, 3.1.3.89). Catalysed by 5'-nucleotidase: E8L99_13380; 5'/3'-nucleotidase: surE; 5'-nucleotidase: E8L99_12435.
- dGMP <=> dGDP. ATP + dGMP <=> ADP + dGDP (R02090, EC 2.7.4.8). Catalysed by guanylate kinase: E8L99_15220.
- N6-Succino-2-amino-2'-deoxyadenylate => dZMP. N6-Succino-2-amino-2'-deoxyadenylate <=> dZMP + Fumarate (R12851, EC 4.3.2.2). Catalysed by adenylosuccinate lyase: E8L99_20690.
- dZMP => dZDP. dZMP + ATP <=> dZDP + ADP (R12852, EC 2.7.4.8). Catalysed by guanylate kinase: E8L99_15220.
- dZDP => dZTP. dZDP + ATP <=> dZTP + ADP (R12853, EC 2.7.4.6). Catalysed by nucleoside-diphosphate kinase: E8L99_15295.
- Deoxyguanosine <=> Guanine. Deoxyguanosine + Orthophosphate <=> Guanine + 2-Deoxy-D-ribose 1-phosphate (R01969, EC 2.4.2.1). Catalysed by purine-nucleoside phosphorylase: E8L99_04820.
- dGTP => Deoxyguanosine. dGTP + H2O <=> Deoxyguanosine + Triphosphate (R01856, EC 3.1.5.1). Catalysed by dGTPase: E8L99_16675.
- GTP => GMP. GTP + H2O <=> GMP + Diphosphate (R00426, EC 3.6.1.9). Catalysed by nucleoside triphosphate diphosphatase: mazG.
- GTP => Guanosine 3'-diphosphate 5'-triphosphate. ATP + GTP <=> AMP + Guanosine 3'-diphosphate 5'-triphosphate (R00429, EC 2.7.6.5). Catalysed by GTP diphosphokinase / guanosine-3',5'-bis(diphosphate) 3'-diphosphatase: E8L99_15380.
- Guanosine 3'-diphosphate 5'-triphosphate <=> Guanosine 3',5'-bis(diphosphate). Guanosine 3'-diphosphate 5'-triphosphate + H2O <=> Guanosine 3',5'-bis(diphosphate) + Orthophosphate (R03409, EC 3.6.1.11, 3.6.1.40). Catalysed by exopolyphosphatase / guanosine-5'-triphosphate,3'-diphosphate pyrophosphatase: E8L99_14650, E8L99_19310.
- Guanosine 3',5'-bis(diphosphate) <=> GDP. Guanosine 3',5'-bis(diphosphate) + H2O <=> GDP + Diphosphate (R00336, EC 3.1.7.2). Catalysed by GTP diphosphokinase / guanosine-3',5'-bis(diphosphate) 3'-diphosphatase: E8L99_15380.
- GTP => 3',5'-Cyclic GMP. GTP <=> 3',5'-Cyclic GMP + Diphosphate (R00434, EC 4.6.1.1). Catalysed by adenylate cyclase: E8L99_02060, E8L99_06980, E8L99_09125.
- IDP <=> ITP. ATP + IDP <=> ADP + ITP (R00722, EC 2.7.4.6). Catalysed by nucleoside-diphosphate kinase: E8L99_15295.
- ITP => IMP. ITP + H2O <=> IMP + Diphosphate (R00720, EC 3.6.1.66). Catalysed by XTP/dITP diphosphohydrolase: E8L99_06255; nucleoside triphosphate diphosphatase: mazG.
- alpha-D-Ribose 1-phosphate <=> D-Ribose 5-phosphate (R01057, EC 5.4.2.2, 5.4.2.7). Catalysed by phosphopentomutase: E8L99_04835; phosphomannomutase / phosphoglucomutase: E8L99_11715.
- XTP => Xanthosine 5'-phosphate. XTP + H2O <=> Xanthosine 5'-phosphate + Diphosphate (R02720, EC 3.6.1.66). Catalysed by XTP/dITP diphosphohydrolase: E8L99_06255.
- dIDP <=> dITP. ATP + dIDP <=> ADP + dITP (R03530, EC 2.7.4.6). Catalysed by nucleoside-diphosphate kinase: E8L99_15295.
- dITP => 2'-Deoxyinosine 5'-phosphate. dITP + H2O <=> 2'-Deoxyinosine 5'-phosphate + Diphosphate (R03531, EC 3.6.1.66). Catalysed by XTP/dITP diphosphohydrolase: E8L99_06255.
- 2',3'-Cyclic AMP => 3'-AMP. 2',3'-Cyclic AMP + H2O <=> 3'-AMP (R03537, EC 3.1.4.16). Catalysed by 2',3'-cyclic-nucleotide 2'-phosphodiesterase: E8L99_11760.
- 3'-AMP => Adenosine. 3'-AMP + H2O <=> Adenosine + Orthophosphate (R01562, EC 3.1.3.6). Catalysed by 5'/3'-nucleotidase: surE.
- 2',3'-Cyclic GMP => Guanosine 3'-phosphate. 2',3'-Cyclic GMP + H2O <=> Guanosine 3'-phosphate (R05135, EC 3.1.4.16). Catalysed by 2',3'-cyclic-nucleotide 2'-phosphodiesterase: E8L99_11760.
- Guanosine 3'-phosphate => Guanosine. Guanosine 3'-phosphate + H2O <=> Guanosine + Orthophosphate (R02148, EC 3.1.3.6). Catalysed by 5'/3'-nucleotidase: surE.
- Sulfate => Adenylyl sulfate. ATP + Sulfate <=> Diphosphate + Adenylyl sulfate (R00529, EC 2.7.7.4). Catalysed by bifunctional enzyme CysN/CysC: cysC (E8L99_21585); sulfate adenylyltransferase subunit 2: cysD (E8L99_21580).
- Adenylyl sulfate => 3'-Phosphoadenylyl sulfate. ATP + Adenylyl sulfate <=> ADP + 3'-Phosphoadenylyl sulfate (R00509, EC 2.7.1.25). Catalysed by bifunctional enzyme CysN/CysC: cysC.

Modules complete in this genome
- De novo purine biosynthesis, PRPP + glutamine => IMP (M00048)
- Adenine ribonucleotide biosynthesis, IMP => ADP,ATP (M00049)
- Guanine ribonucleotide biosynthesis, IMP => GDP,GTP (M00050)
- Deoxyribonucleotide biosynthesis, ADP/GDP/CDP/UDP => dATP/dGTP/dCTP/dUTP (M00053)
- PRPP biosynthesis, ribose-5P => PRPP (M00005)
